# Peroxisome - Auritidibacter ignavus
KEGG pathway aig04146
Organism: Auritidibacter ignavus (Prokaryotes > Bacteria > Actinomycetota > Auritidibacter)
Derived from the reference map by orthology, which does not show that the pathway is active here.
Only part of this genome's gene assignments is listed here.
Class: Cellular Processes > Transport and catabolism

Peroxisomes are essential organelles that play a key role in redox signalling and lipid homeostasis. They contribute to many crucial metabolic processes such as fatty acid oxidation, biosynthesis of ether lipids and free radical detoxification. The biogenesis of peroxisomes starts with the early peroxins PEX3, PEX16 and PEX19 and proceeds via several steps. The import of membrane proteins into peroxisomes needs PEX19 for recognition, targeting and insertion via docking at PEX3. Matrix proteins in the cytosol are recognized by peroxisomal targeting signals (PTS) and transported to the docking complex at the peroxisomal membrane. Peroxisomes' deficiencies lead to severe and often fatal inherited peroxisomal disorders (PD). PDs are usually classified in two groups. The first group is disorders of peroxisome biogenesis which include Zellweger syndrome, and the second group is single peroxisomal enzyme deficiencies.

Genes:
- QDX25_06665: NADP-dependent isocitrate dehydrogenase [K00031; EC 1.1.1.42]
- QDX25_02820: acyl-CoA dehydrogenase [K00232; EC 1.3.3.6]
- QDX25_08075: choline/carnitine O-acyltransferase [K00624; EC 2.3.1.7]
- mvk (QDX25_10995): mevalonate kinase [K00869; EC 2.7.1.36]
- QDX25_10485: hydroxymethylglutaryl-CoA lyase [K01640; EC 4.1.3.4]
- QDX25_04220: AMP-dependent synthetase/ligase [K01897; EC 6.2.1.3]
- QDX25_06045: AMP-dependent synthetase/ligase [K01897; EC 6.2.1.3]
- QDX25_07865: AMP-binding protein [K01897; EC 6.2.1.3]
- QDX25_08820: AMP-binding protein [K01897; EC 6.2.1.3]
- QDX25_10130: AMP-binding protein [K01897; EC 6.2.1.3]
- nudC (QDX25_00450): NAD(+) diphosphatase [K03426; EC 3.6.1.22]
- QDX25_06600: catalase [K03781; EC 1.11.1.6]
- QDX25_02600: superoxide dismutase [K04564; EC 1.15.1.1]
